A KEGG organism pathway
Organism: Yersinia pestis CO92 (biovar Orientalis) (Prokaryotes > Bacteria > Enterobacteria > Yersinia)
Genes are placed on KEGG's reference pathway by orthology. The organism may not use every step.

Reaction sequence 1
Step 1: L-Glutamate => L-Glutamyl-tRNA(Glu). tRNA(Glu) + L-Glutamate + ATP <=> L-Glutamyl-tRNA(Glu) + Diphosphate + AMP (R05578, EC 6.1.1.17). Catalysed by glutamyl-tRNA synthetase: gltX (YPO2984).
Step 2: L-Glutamyl-tRNA(Glu) => (S)-4-Amino-5-oxopentanoate. L-Glutamyl-tRNA(Glu) + NADPH + H+ <=> (S)-4-Amino-5-oxopentanoate + tRNA(Glu) + NADP+ (R04109, EC 1.2.1.70). Catalysed by glutamyl-tRNA reductase: hemA (YPO2016).
Step 3: (S)-4-Amino-5-oxopentanoate => 5-Aminolevulinate. 5-Aminolevulinate <=> (S)-4-Amino-5-oxopentanoate (R02272, EC 5.4.3.8). Catalysed by glutamate-1-semialdehyde 2,1-aminomutase: gsa (YPO3389).
Step 4: 5-Aminolevulinate => Porphobilinogen. 2 5-Aminolevulinate <=> Porphobilinogen + 2 H2O (R00036, EC 4.2.1.24). Catalysed by porphobilinogen synthase: hemB (YPO3771).
Step 5: Porphobilinogen => Hydroxymethylbilane. 4 Porphobilinogen + H2O <=> Hydroxymethylbilane + 4 Ammonia (R00084, EC 2.5.1.61). Catalysed by hydroxymethylbilane synthase: hemC (YPO3849).
Step 6: Hydroxymethylbilane => Uroporphyrinogen III. Hydroxymethylbilane <=> Uroporphyrinogen III + H2O (R03165, EC 4.2.1.75). Catalysed by uroporphyrinogen-III synthase: hemD (YPO3850).
Step 7: Uroporphyrinogen III => Coproporphyrinogen III. Uroporphyrinogen III <=> Coproporphyrinogen III + 4 CO2 (R03197, EC 4.1.1.37). Catalysed by uroporphyrinogen decarboxylase: hemE (YPO3734).
Step 8: Coproporphyrinogen III => Protoporphyrinogen IX. Coproporphyrinogen III + Oxygen <=> Protoporphyrinogen IX + 2 CO2 + 2 H2O (R03220, EC 1.3.3.3). Catalysed by coproporphyrinogen III oxidase: hemF (YPO3032). Alternatively: Coproporphyrinogen III + 2 S-Adenosyl-L-methionine <=> Protoporphyrinogen IX + 2 CO2 + 2 L-Methionine + 2 5'-Deoxyadenosine (R06895, EC 1.3.98.3). Catalysed by oxygen-independent coproporphyrinogen III oxidase: hemN (YPO0021).
Step 9: Protoporphyrinogen IX => Protoporphyrin. Protoporphyrinogen IX + 3 Quinone <=> Protoporphyrin + 3 Hydroquinone (R09489, EC 1.3.5.3). Catalysed by menaquinone-dependent protoporphyrinogen oxidase: hemG (YPO3761).
Step 10: Protoporphyrin => Heme. Protoporphyrin + Fe2+ <=> Heme + 2 H+ (R00310, EC 4.98.1.1). Catalysed by protoporphyrin/coproporphyrin ferrochelatase: hemH (YPO3117).

Reaction sequence 2
Step 1: L-Glutamyl-tRNA(Glu) => (S)-4-Amino-5-oxopentanoate. Reaction R04109 (hemA), as in step 2 of reaction sequence 1.
Step 2: (S)-4-Amino-5-oxopentanoate => 5-Aminolevulinate. Reaction R02272 (gsa), as in step 3 of reaction sequence 1.
Step 3: 5-Aminolevulinate => Porphobilinogen. Reaction R00036 (hemB), as in step 4 of reaction sequence 1.
Step 4: Porphobilinogen => Hydroxymethylbilane. Reaction R00084 (hemC), as in step 5 of reaction sequence 1.
Step 5: Hydroxymethylbilane => Uroporphyrinogen III. Reaction R03165 (hemD), as in step 6 of reaction sequence 1.
Step 6: Uroporphyrinogen III => Precorrin 2. 2 S-Adenosyl-L-methionine + Uroporphyrinogen III <=> 2 S-Adenosyl-L-homocysteine + Precorrin 2 (R03194, EC 2.1.1.107). Catalysed by uroporphyrin-III C-methyltransferase / precorrin-2 dehydrogenase / sirohydrochlorin ferrochelatase: cysG (YPO3367), cysG (YPO0158); uroporphyrin-III C-methyltransferase: hemX (YPO3851).
Step 7: Precorrin 2 => Sirohydrochlorin. Precorrin 2 + NAD+ <=> Sirohydrochlorin + NADH + H+ (R03947, EC 1.3.1.76). Catalysed by uroporphyrin-III C-methyltransferase / precorrin-2 dehydrogenase / sirohydrochlorin ferrochelatase: cysG.
Step 8: Sirohydrochlorin => Siroheme. Siroheme + 2 H+ <=> Fe2+ + Sirohydrochlorin (R02864, EC 4.99.1.4). Catalysed by uroporphyrin-III C-methyltransferase / precorrin-2 dehydrogenase / sirohydrochlorin ferrochelatase: cysG.

Further reactions
* Hydrogenobyrinate a,c diamide => Cob(II)yrinate a,c diamide. Hydrogenobyrinate a,c diamide + Cobalt ion + ATP + H2O <=> Cob(II)yrinate a,c diamide + Orthophosphate + ADP + H+ (R05227, EC 6.6.1.2). Catalysed by cobaltochelatase CobS: YPMT1.88.
* Cob(II)yrinate a,c diamide => Adenosyl cobyrinate a,c diamide. 2 ATP + 2 Cob(II)yrinate a,c diamide + [Reduced NADPH---hemoprotein reductase] <=> 2 Triphosphate + 2 Adenosyl cobyrinate a,c diamide + [Oxidized NADPH---hemoprotein reductase] (R12184, EC 2.5.1.17). Catalysed by cob(I)alamin adenosyltransferase: btuR (YPO2214).
* Coproporphyrin III => Fe-coproporphyrin III. Fe-coproporphyrin III + 2 H+ <=> Coproporphyrin III + Fe2+ (R11329, EC 4.99.1.9). Catalysed by protoporphyrin/coproporphyrin ferrochelatase: hemH.
* Cob(I)yrinate a,c diamide => Adenosyl cobyrinate a,c diamide. Cob(I)yrinate a,c diamide + ATP <=> Adenosyl cobyrinate a,c diamide + Triphosphate (R05220, EC 2.5.1.17). Catalysed by cob(I)alamin adenosyltransferase: btuR.
* Uroporphyrinogen I => Coproporphyrinogen I. Uroporphyrinogen I <=> Coproporphyrinogen I + 4 CO2 (R04972, EC 4.1.1.37). Catalysed by uroporphyrinogen decarboxylase: hemE.
* Fe2+ => Fe3+. Oxygen + 4 Fe2+ + 4 H+ <=> 4 Fe3+ + 2 H2O (R00078, EC 1.16.3.1). Catalysed by bacterioferritin: bfr (YPO0206).
* Heme => Heme O. Heme + H2O + trans,trans-Farnesyl diphosphate <=> Heme O + Diphosphate (R07411, EC 2.5.1.141). Catalysed by heme o synthase: cyoE (YPO3168).
* Cob(I)alamin => Cobamide coenzyme. ATP + Cob(I)alamin <=> Triphosphate + Cobamide coenzyme (R01492, EC 2.5.1.17). Catalysed by cob(I)alamin adenosyltransferase: btuR.
* Cobinamide => Adenosyl cobinamide. ATP + Cobinamide <=> Triphosphate + Adenosyl cobinamide (R07268, EC 2.5.1.17). Catalysed by cob(I)alamin adenosyltransferase: btuR.

Compounds on the reference map, across all species
L-Glutamate; Heme; Glycine; L-Threonine; Cobamide coenzyme; 5-Aminolevulinate; Bilirubin; Biliverdin; Cytochrome c; Cob(II)alamin; Siroheme; Cob(I)alamin; Porphobilinogen; Aquacob(III)alamin; Hydroxymethylbilane; Uroporphyrinogen III; Protoporphyrinogen IX; Hemoglobin; Chlorophyllide; Protoporphyrin; Precorrin 2; Uroporphyrin III; 4,5-Dioxopentanoate; Cyanocobalamin; Protochlorophyllide; L-Glutamyl-tRNA(Glu); Transferrin[Fe(II)]2; Dimethylbenzimidazole; Transferrin[Fe(III)]2; (R)-1-Aminopropan-2-ol; Coproporphyrinogen III; Aminoimidazole ribotide; Magnesium protoporphyrin; (S)-4-Amino-5-oxopentanoate; D-1-Aminopropan-2-ol O-phosphate; Magnesium protoporphyrin monomethyl ester; N1-(5-Phospho-alpha-D-ribosyl)-5,6-dimethylbenzimidazole; Chlorophyll a; Chlorophyll b; Uroporphyrinogen I; Uroporphyrin I; Coproporphyrinogen I; Coproporphyrin I; Coproporphyrin III; Precorrin 3A; Cobyrinate; Cobinamide; alpha-Ribazole; Coenzyme F430; Sirohydrochlorin; Apoferritin; Apotransferrin; Oxyhemoglobin; Myoglobin; Cytochrome a; Catalase; Peroxidase; (3Z)-Phycocyanobilin; Bilirubin beta-diglucuronide; L-Urobilinogen; I-Urobilinogen; D-Urobilinogen; L-Urobilin; Urobilin; D-Urobilin; Pheophytin a; Bacteriopheophytin; (3Z)-Phycoerythrobilin; (3Z)-Phytochromobilin; Precorrin 6Y; Precorrin 6X; Hydrogenobyrinate; Precorrin 3B; Precorrin 4; Precorrin 8X; Precorrin 5; Hydrogenobyrinate a,c diamide; Cob(II)yrinate a,c diamide; Cob(I)yrinate a,c diamide; Adenosyl cobyrinate a,c diamide; Adenosyl cobyrinate hexaamide; Adenosyl cobinamide; Adenosyl cobinamide phosphate; Adenosine-GDP-cobinamide; Bacteriochlorophyll a; Bacteriochlorophyll b; Cobalt-sirohydrochlorin; Cobalt-precorrin 4; Cobalt-precorrin 6; Cobalt-dihydro-precorrin 6; Cobalt-precorrin 8; 15,16-Dihydrobiliverdin; 13(1)-Hydroxy-magnesium-protoporphyrin IX 13-monomethyl ester; 13(1)-Oxo-magnesium-protoporphyrin IX 13-monomethyl ester; Divinylprotochlorophyllide; Divinyl chlorophyllide a; Divinylchlorophyll a; Zn-Bacteriochlorophyll a; L-Threonine O-3-phosphate; Fe2+; Fe3+; Heme A; Heme O; Cobalt-precorrin 5A; Cobalt-precorrin 5B; Cobalt-precorrin 7; 7(1)-Hydroxychlorophyllide a; Chlorophyllide b; Cobalt-factor III; Pheophorbide a; Red chlorophyll catabolite; Pyropheophorbide a; Primary fluorescent chlorophyll catabolite; 7(1)-Hydroxychlorophyll a; 3-Vinylbacteriochlorophyllide a; 3-Hydroxyethylbacteriochlorophyllide a; 3-Hydroxyethylchlorophyllide a; Bacteriochlorophyllide a; Bacteriochlorophyllide b; 8-Ethyl-12-methyl-3-vinylbacteriochlorophyllide d; Bacteriochlorophyllide d; Bacteriochlorophyllide c; Bacteriochlorophyll d; Bacteriochlorophyll c; Ferritin; 5-Oxo-delta-bilirubin; Geranylgeranyl bacteriochlorophyllide a; Fe-coproporphyrin III; 8,12-Diethyl-3-vinylbacteriochlorophyllide d; 12-Ethyl-8-propyl-3-vinylbacteriochlorophyllide d; 12-Ethyl-8-isobutyl-3-vinylbacteriochlorophyllide d; 8-Ethyl-12-methylbacteriochlorophyllide d; 8,12-Diethylbacteriochlorophyllide d; 12-Ethyl-8-propylbacteriochlorophyllide d; 12-Ethyl-8-isobutylbacteriochlorophyllide d; Geranylgeranyl bacteriochlorophyllide b; Nickel-sirohydrochlorin; Nickel-sirohydrochlorin a,c-diamide; 15,17(3)-Seco-F430-17(3)-acid; Bacteriochlorophyllide e; Biliverdin-IX-delta; Biliverdin-IX-beta; 5-Hydroxybenzimidazole; 12,18-Didecarboxysiroheme; Dihydro-heme d1; Heme d1; 5-Methoxybenzimidazole; 5-Methoxy-6-methylbenzimidazole

The pathway described above: Porphyrin metabolism - Yersinia pestis CO92 (biovar Orientalis)
KEGG pathway ype00860
Class: Metabolism > Metabolism of cofactors and vitamins

Porphyrins are a group of chemical compounds with the backbone ring structure consisting of four linked pyrrole units. Metal complexes of porphyrins, as well as those of corrinoids with the one-carbon shorter ring structure, play important biological roles. They include iron-containing heme, magnesium-containing chlorophyll, nickel-containing coenzyme F430 and cobalt-containing cobamide (such as vitamin B12 coenzyme) as shown in this map.

Modules complete in this genome
* Heme biosynthesis, plants and bacteria, glutamate => heme (M00121)
* Siroheme biosynthesis, glutamyl-tRNA => siroheme (M00846)

Related pathways
* Purine metabolism; Alanine, aspartate and glutamate metabolism; Glycine, serine and threonine metabolism; Riboflavin metabolism
